A KEGG organism pathway
Organism: Nitrosococcus watsonii (Prokaryotes > Bacteria > other Gammaproteobacteria > Nitrosococcus)
Projected from a reference pathway through KEGG orthologs, so not all of it need apply to this organism.

## Reaction sequence 1 (genes listed for only part of it)
1. Palmitoyl-CoA => trans-Hexadec-2-enoyl-CoA. Palmitoyl-CoA + FAD <=> trans-Hexadec-2-enoyl-CoA + FADH2 (R01279, EC 1.3.99.-). Catalysed by acyl-CoA dehydrogenase: Nwat_1381.
2. trans-Hexadec-2-enoyl-CoA <=> (S)-3-Hydroxyhexadecanoyl-CoA. (S)-3-Hydroxyhexadecanoyl-CoA <=> trans-Hexadec-2-enoyl-CoA + H2O (R04738, EC 4.2.1.17). Catalysed by 3-hydroxyacyl-CoA dehydrogenase / enoyl-CoA hydratase / 3-hydroxybutyryl-CoA epimerase: Nwat_1383, Nwat_2284.
3. (S)-3-Hydroxyhexadecanoyl-CoA <=> 3-Oxopalmitoyl-CoA. (S)-3-Hydroxyhexadecanoyl-CoA + NAD+ <=> 3-Oxopalmitoyl-CoA + NADH + H+ (R04737, EC 1.1.1.35). Catalysed by 3-hydroxyacyl-CoA dehydrogenase / enoyl-CoA hydratase / 3-hydroxybutyryl-CoA epimerase: Nwat_1383, Nwat_2284.
4. 3-Oxopalmitoyl-CoA <=> Tetradecanoyl-CoA + Acetyl-CoA. Tetradecanoyl-CoA + Acetyl-CoA <=> CoA + 3-Oxopalmitoyl-CoA (R03991, EC 2.3.1.16). Catalysed by acetyl-CoA acyltransferase: Nwat_1382.
5. Tetradecanoyl-CoA => trans-Tetradec-2-enoyl-CoA. Tetradecanoyl-CoA + FAD <=> trans-Tetradec-2-enoyl-CoA + FADH2 (R03990, EC 1.3.99.-). Catalysed by acyl-CoA dehydrogenase: Nwat_1381.
6. trans-Tetradec-2-enoyl-CoA <=> (S)-3-Hydroxytetradecanoyl-CoA. (S)-3-Hydroxytetradecanoyl-CoA <=> trans-Tetradec-2-enoyl-CoA + H2O (R04740, EC 4.2.1.17). Catalysed by 3-hydroxyacyl-CoA dehydrogenase / enoyl-CoA hydratase / 3-hydroxybutyryl-CoA epimerase: Nwat_1383, Nwat_2284.
7. (S)-3-Hydroxytetradecanoyl-CoA <=> 3-Oxotetradecanoyl-CoA. (S)-3-Hydroxytetradecanoyl-CoA + NAD+ <=> 3-Oxotetradecanoyl-CoA + NADH (R04739, EC 1.1.1.35). Catalysed by 3-hydroxyacyl-CoA dehydrogenase / enoyl-CoA hydratase / 3-hydroxybutyryl-CoA epimerase: Nwat_1383, Nwat_2284.
8. 3-Oxotetradecanoyl-CoA <=> Lauroyl-CoA + Acetyl-CoA. Lauroyl-CoA + Acetyl-CoA <=> CoA + 3-Oxotetradecanoyl-CoA (R03858, EC 2.3.1.16). Catalysed by acetyl-CoA acyltransferase: Nwat_1382.
9. Lauroyl-CoA => 2-trans-Dodecenoyl-CoA. Lauroyl-CoA + FAD <=> 2-trans-Dodecenoyl-CoA + FADH2 (R03857, EC 1.3.99.-). Catalysed by acyl-CoA dehydrogenase: Nwat_1381.
10. 2-trans-Dodecenoyl-CoA <=> (S)-3-Hydroxydodecanoyl-CoA. (S)-3-Hydroxydodecanoyl-CoA <=> 2-trans-Dodecenoyl-CoA + H2O (R04170, EC 4.2.1.17). Catalysed by 3-hydroxyacyl-CoA dehydrogenase / enoyl-CoA hydratase / 3-hydroxybutyryl-CoA epimerase: Nwat_1383, Nwat_2284.
11. (S)-3-Hydroxydodecanoyl-CoA <=> 3-Oxododecanoyl-CoA. (S)-3-Hydroxydodecanoyl-CoA + NAD+ <=> 3-Oxododecanoyl-CoA + NADH + H+ (R04741, EC 1.1.1.35). Catalysed by 3-hydroxyacyl-CoA dehydrogenase / enoyl-CoA hydratase / 3-hydroxybutyryl-CoA epimerase: Nwat_1383, Nwat_2284.
12. 3-Oxododecanoyl-CoA <=> Decanoyl-CoA + Acetyl-CoA. Decanoyl-CoA + Acetyl-CoA <=> CoA + 3-Oxododecanoyl-CoA (R04742, EC 2.3.1.16). Catalysed by acetyl-CoA acyltransferase: Nwat_1382.
13. Decanoyl-CoA => trans-Dec-2-enoyl-CoA. Decanoyl-CoA + FAD <=> trans-Dec-2-enoyl-CoA + FADH2 (R04754, EC 1.3.99.-). Catalysed by acyl-CoA dehydrogenase: Nwat_1381.
14. trans-Dec-2-enoyl-CoA <=> (S)-Hydroxydecanoyl-CoA. (S)-Hydroxydecanoyl-CoA <=> trans-Dec-2-enoyl-CoA + H2O (R04744, EC 4.2.1.17). Catalysed by 3-hydroxyacyl-CoA dehydrogenase / enoyl-CoA hydratase / 3-hydroxybutyryl-CoA epimerase: Nwat_1383, Nwat_2284.
15. (S)-Hydroxydecanoyl-CoA <=> 3-Oxodecanoyl-CoA. Reaction R04743. No gene is listed for this step.
16. 3-Oxodecanoyl-CoA <=> Octanoyl-CoA + Acetyl-CoA. Octanoyl-CoA + Acetyl-CoA <=> CoA + 3-Oxodecanoyl-CoA (R03778, EC 2.3.1.16). Catalysed by acetyl-CoA acyltransferase: Nwat_1382.
17. Octanoyl-CoA => trans-Oct-2-enoyl-CoA. Octanoyl-CoA + FAD <=> trans-Oct-2-enoyl-CoA + FADH2 (R03777, EC 1.3.99.-). Catalysed by acyl-CoA dehydrogenase: Nwat_1381.
18. trans-Oct-2-enoyl-CoA <=> (S)-3-Hydroxyoctanoyl-CoA. (S)-3-Hydroxyoctanoyl-CoA <=> trans-Oct-2-enoyl-CoA + H2O (R04746, EC 4.2.1.17). Catalysed by 3-hydroxyacyl-CoA dehydrogenase / enoyl-CoA hydratase / 3-hydroxybutyryl-CoA epimerase: Nwat_1383, Nwat_2284.
19. (S)-3-Hydroxyoctanoyl-CoA <=> 3-Oxooctanoyl-CoA. (S)-3-Hydroxyoctanoyl-CoA + NAD+ <=> 3-Oxooctanoyl-CoA + NADH + H+ (R04745, EC 1.1.1.35). Catalysed by 3-hydroxyacyl-CoA dehydrogenase / enoyl-CoA hydratase / 3-hydroxybutyryl-CoA epimerase: Nwat_1383, Nwat_2284.
20. 3-Oxooctanoyl-CoA <=> Hexanoyl-CoA + Acetyl-CoA. Hexanoyl-CoA + Acetyl-CoA <=> CoA + 3-Oxooctanoyl-CoA (R04747, EC 2.3.1.16). Catalysed by acetyl-CoA acyltransferase: Nwat_1382.
21. Hexanoyl-CoA => trans-Hex-2-enoyl-CoA. Hexanoyl-CoA + FAD <=> trans-Hex-2-enoyl-CoA + FADH2 (R04751, EC 1.3.99.-). Catalysed by acyl-CoA dehydrogenase: Nwat_1381.
22. trans-Hex-2-enoyl-CoA <=> (S)-Hydroxyhexanoyl-CoA. (S)-Hydroxyhexanoyl-CoA <=> trans-Hex-2-enoyl-CoA + H2O (R04749, EC 4.2.1.17). Catalysed by 3-hydroxyacyl-CoA dehydrogenase / enoyl-CoA hydratase / 3-hydroxybutyryl-CoA epimerase: Nwat_1383, Nwat_2284.
23. (S)-Hydroxyhexanoyl-CoA <=> 3-Oxohexanoyl-CoA. (S)-Hydroxyhexanoyl-CoA + NAD+ <=> 3-Oxohexanoyl-CoA + NADH + H+ (R04748, EC 1.1.1.35). Catalysed by 3-hydroxyacyl-CoA dehydrogenase / enoyl-CoA hydratase / 3-hydroxybutyryl-CoA epimerase: Nwat_1383, Nwat_2284.
24. 3-Oxohexanoyl-CoA <=> Butanoyl-CoA + Acetyl-CoA. Acetyl-CoA + Butanoyl-CoA <=> CoA + 3-Oxohexanoyl-CoA (R01177, EC 2.3.1.16, 2.3.1.9). Catalysed by acetyl-CoA C-acetyltransferase: Nwat_2283; acetyl-CoA acyltransferase: Nwat_1382.
25. Butanoyl-CoA => Crotonoyl-CoA. Butanoyl-CoA + FAD <=> FADH2 + Crotonoyl-CoA (R01175, EC 1.3.99.-). Catalysed by acyl-CoA dehydrogenase: Nwat_1381.
26. Crotonoyl-CoA <=> (S)-3-Hydroxybutanoyl-CoA. (S)-3-Hydroxybutanoyl-CoA <=> Crotonoyl-CoA + H2O (R03026, EC 4.2.1.17). Catalysed by 3-hydroxyacyl-CoA dehydrogenase / enoyl-CoA hydratase / 3-hydroxybutyryl-CoA epimerase: Nwat_1383, Nwat_2284.
27. (S)-3-Hydroxybutanoyl-CoA <=> Acetoacetyl-CoA. (S)-3-Hydroxybutanoyl-CoA + NAD+ <=> Acetoacetyl-CoA + NADH + H+ (R01975, EC 1.1.1.35). Catalysed by 3-hydroxyacyl-CoA dehydrogenase / enoyl-CoA hydratase / 3-hydroxybutyryl-CoA epimerase: Nwat_1383, Nwat_2284.
28. Acetoacetyl-CoA <=> Acetyl-CoA. 2 Acetyl-CoA <=> CoA + Acetoacetyl-CoA (R00238, EC 2.3.1.16, 2.3.1.9). Catalysed by acetyl-CoA C-acetyltransferase: Nwat_2283; acetyl-CoA acyltransferase: Nwat_1382.

## Further reactions
  Hexadecanoic acid <=> Palmitoyl-CoA. ATP + Hexadecanoic acid + CoA <=> AMP + Palmitoyl-CoA + Diphosphate (R01280, EC 6.2.1.3). Catalysed by long-chain-fatty-acid---CoA ligase: Nwat_2285.
  (S)-3-Hydroxybutanoyl-CoA <=> (R)-3-Hydroxybutanoyl-CoA (R03276, EC 5.1.2.3). Catalysed by 3-hydroxyacyl-CoA dehydrogenase / enoyl-CoA hydratase / 3-hydroxybutyryl-CoA epimerase: Nwat_1383, Nwat_2284.
  Acyl-carrier protein + Long-chain fatty acid <=> Long-chain acyl-[acyl-carrier protein]. ATP + Long-chain fatty acid + Acyl-carrier protein <=> AMP + Diphosphate + Long-chain acyl-[acyl-carrier protein] (R01406, EC 6.2.1.20). Catalysed by acyl-[acyl-carrier-protein]-phospholipid O-acyltransferase / long-chain-fatty-acid--[acyl-carrier-protein] ligase: Nwat_2226.
  Primary alcohol <=> Aldehyde. Primary alcohol + NAD+ <=> Aldehyde + NADH + H+ (R00623, EC 1.1.1.1). Catalysed by S-(hydroxymethyl)glutathione dehydrogenase / alcohol dehydrogenase: Nwat_1687.
  Aldehyde <=> Fatty acid. Aldehyde + NAD+ + H2O <=> Fatty acid + NADH + H+ (R00631, EC 1.2.1.3). Catalysed by aldehyde dehydrogenase (NAD+): Nwat_0513, Nwat_1262, Nwat_1444.

This pathway is Fatty acid degradation - Nitrosococcus watsonii.
KEGG pathway nwa00071
Class: Metabolism > Lipid metabolism

## Modules complete in this genome
  beta-Oxidation, acyl-CoA synthesis (M00086)
  beta-Oxidation (M00087)
